One subsystem of 1867263.3 (emmamglass/ProbioticsAndWomensHealth), a genome-scale metabolic model of Elizabethkingia occulta: 15 reactions and 16 genes.
The model file names no subsystems; reactions are grouped by the subsystem or pathway that their identifiers have in BiGG, VMH, KEGG or MetaCyc, so a group may be only a fragment of its pathway.
Gene identifiers with a prefix, such as elb:VO54_01165, appear to be sequence matches in KEGG and can belong to other species.

- 4-Imidazolone-5-propanoate ⇌ Urocanate + H2O in the cytosol. 4,5-Dihydro-4-oxo-5-imidazolepropanoate hydro-lyase (EC 4.2.1.49), encoded by elb:VO54_01165.
- Imidazole acetaldehyde + H2O + NAD ⇌ 4-Imidazoleacetate + NADH + 2 H+ in the cytosol. Imidazole acetaldehyde:NAD+ oxidoreductase (EC 1.2.1.3), encoded by elb:VO54_00618.
- H2O + 4-Imidazolone-5-propanoate → N-Formimino-L-glutamate in the cytosol. 4-imidazolone-5-propanoate amidohydrolase (EC 3.5.2.7), encoded by ego:BBD34_11000.
- ATP + PRPP → PPi + H+ + Phosphoribosyl-ATP in the cytosol. Phosphoribosyladenosine Triphosphate:Pyrophosphate Phosphoribosyltransferase (EC 2.4.2.17), encoded by emn:M876_05020.
- Phosphoribosyl-ATP + H2O → Phosphoribosyl-AMP + PPi + 2 H+ in the cytosol. Phosphoribosyl-Atp Pyrophosphatase (EC 3.6.1.31), encoded by vff:VITFI_CDS0187 or ego:BBD34_15965.
- H2O + Phosphoribosyl-AMP ⇌ phosphoribosylformiminoaicar-phosphate in the cytosol. 1-(5-phospho-D-ribosyl)-AMP 1,6-hydrolase (EC 3.5.4.19), encoded by vff:VITFI_CDS0187 or ego:BBD34_15965.
- phosphoribosylformiminoaicar-phosphate ⇌ phosphoribulosylformimino-AICAR-phosphate in the cytosol. 1-(5-Phosphoribosyl)-5-[(5-Phosphoribosylamino)Methylideneamino]Imidazole-4-Carboxamide Ketol-Isomerase (EC 5.3.1.16), encoded by ego:BBD34_15980.
- phosphoribulosylformimino-AICAR-phosphate + L-Glutamine → D-erythro-imidazol-glycerol-phosphate + AICAR + L-Glutamate + H+ in the cytosol. GLUTAMIDOTRANS-RXN (EC 2.4.2.-, 4.1.3.-, 4.3.2.10), encoded by rsy:RSUY_05230 or ego:BBD34_15990 or ego:BBD34_15970.
- Formamide + L-Glutamate → N-Formimino-L-glutamate + H2O in the cytosol. N-Formimino-L-glutamate formiminohydrolase (EC 3.5.3.8), encoded by lul:LPB138_13745 or ego:BBD34_11005.
- L-Glutamate + imidazole acetol-phosphate ⇌ 2-Oxoglutarate + L-histidinol-phosphate in the cytosol. 5-Amino-2-oxopentanoate:2-oxoglutarate aminotransferase (EC 2.6.1.9), encoded by ego:BBD34_16010.
- L-histidinol-phosphate + H2O → L-Histidinol + Phosphate in the cytosol. HISTIDPHOS-RXN (EC 3.1.3.15), encoded by ego:BBD34_16000.
- NAD + L-Histidinol ⇌ NADH + H+ + L-Histidinal in the cytosol. Histidinol dehydrogenase (EC 1.1.1.23), encoded by ego:BBD34_16015.
- L-Histidinal + H2O + NAD ⇌ L-Histidine + NADH + 2 H+ in the cytosol. Histidinal dehydrogenase (EC 1.1.1.23), encoded by ego:BBD34_16015.
- L-Histidine → Urocanate + NH3 in the cytosol. L-Histidine Ammonia-Lyase (Urocanate-Forming) (EC 4.3.1.3), encoded by elb:VO54_02248.
- D-erythro-imidazol-glycerol-phosphate → imidazole acetol-phosphate + H2O in the cytosol. D-erythro-1-(Imidazol-4-yl)glycerol 3-phosphate hydro-lyase (EC 4.2.1.19), encoded by ego:BBD34_16000.

Genes: rsy:RSUY_05230, ego:BBD34_15990, ego:BBD34_15970, elb:VO54_01165, ego:BBD34_16000, lul:LPB138_13745, ego:BBD34_11005, ego:BBD34_16010, ego:BBD34_16015, vff:VITFI_CDS0187, ego:BBD34_15965, elb:VO54_02248, elb:VO54_00618, ego:BBD34_15980, ego:BBD34_11000, emn:M876_05020

Subsystem: Histidine metabolism